DTTP biosynthesis in Nocardioides cavernae

Class: Pyrimidine metabolism. Proteins placed by automatic annotation (unreviewed entries).

Member: thymidylate synthase (EC 2.1.1.45). Genes: thyA (F4692_003838, A0A7Y9H6M9)
  dUMP + (6R)-5,10-methylene-5,6,7,8-tetrahydrofolate = 7,8-dihydrofolate + dTMP [RHEA:12104]
